Protein translocation > mitochondrion > outer mitochondrion membrane TOM translocation system > component Tom22
Aquilegia oxysepala, MapMan bin assignment (PLAZA 5.0)

Identifier: 23.2.1.4
Parent bin: Protein translocation > mitochondrion > outer mitochondrion membrane TOM translocation system

Genes assigned to this bin (1):
- Aqoxy2G00979
